Nutrient uptake > nitrogen assimilation > systemic nitrogen signalling > signalling polypeptide (CEPD)
Erigeron canadensis, MapMan bin assignment (PLAZA 5.0)

Identifier: 25.1.1.3
Parent bin: Nutrient uptake > nitrogen assimilation > systemic nitrogen signalling

Genes assigned to this bin (2):
- ECA248G3494
- ECA247G0167
